Organism: Sylvia atricapilla. Proteins placed by automatic annotation (unreviewed entries).

Member: 3-hydroxyacyl-[acyl-carrier-protein] dehydratase (EC 4.2.1.59); 3-oxoacyl-[acyl-carrier-protein] reductase (EC 1.1.1.100); beta-ketoacyl-[acyl-carrier-protein] synthase I (EC 2.3.1.41); [acyl-carrier-protein] S-malonyltransferase (EC 2.3.1.39); enoyl-[acyl-carrier-protein] reductase (NADPH, Re-specific) (EC 1.3.1.39); enoyl-[acyl-carrier-protein] reductase (EC 1.3.1.104); oleoyl-[acyl-carrier-protein] hydrolase (EC 3.1.2.14); [acyl-carrier-protein] S-acetyltransferase (EC 2.3.1.38). Genes: Fasn (SYLATR_R14178, A0A7K7EQI4)
  a (3R)-hydroxyacyl-[ACP] = a (2E)-enoyl-[ACP] + H2O [RHEA:13097]
  (3R)-hydroxydecanoyl-[ACP] = (2E)-decenoyl-[ACP] + H2O [RHEA:41860]
  a (3R)-hydroxyacyl-[ACP] + NADP(+) = a 3-oxoacyl-[ACP] + NADPH + H(+) [RHEA:17397]
  a fatty acyl-[ACP] + malonyl-[ACP] + H(+) = a 3-oxoacyl-[ACP] + holo-[ACP] + CO2 [RHEA:22836]
  holo-[ACP] + malonyl-CoA = malonyl-[ACP] + CoA [RHEA:41792]
  tetradecanoyl-[ACP] + malonyl-[ACP] + H(+) = 3-oxohexadecanoyl-[ACP] + holo-[ACP] + CO2 [RHEA:41900]
  decanoyl-[ACP] + malonyl-[ACP] + H(+) = 3-oxododecanoyl-[ACP] + holo-[ACP] + CO2 [RHEA:41868]
  octanoyl-[ACP] + malonyl-[ACP] + H(+) = 3-oxodecanoyl-[ACP] + holo-[ACP] + CO2 [RHEA:41852]
  hexanoyl-[ACP] + malonyl-[ACP] + H(+) = 3-oxooctanoyl-[ACP] + holo-[ACP] + CO2 [RHEA:41836]
  dodecanoyl-[ACP] + malonyl-[ACP] + H(+) = 3-oxotetradecanoyl-[ACP] + holo-[ACP] + CO2 [RHEA:41884]
  butanoyl-[ACP] + malonyl-[ACP] + H(+) = 3-oxohexanoyl-[ACP] + holo-[ACP] + CO2 [RHEA:41820]
  a 2,3-saturated acyl-[ACP] + NADP(+) = a (2E)-enoyl-[ACP] + NADPH + H(+) [RHEA:22564]
  (3R)-hydroxyhexadecanoyl-[ACP] = (2E)-hexadecenoyl-[ACP] + H2O [RHEA:41908]
  (3R)-hydroxyhexanoyl-[ACP] = (2E)-hexenoyl-[ACP] + H2O [RHEA:41828]
  3-oxodecanoyl-[ACP] + NADPH + H(+) = (3R)-hydroxydecanoyl-[ACP] + NADP(+) [RHEA:41856]
  (3R)-hydroxybutanoyl-[ACP] = (2E)-butenoyl-[ACP] + H2O [RHEA:41808]
  3-oxohexanoyl-[ACP] + NADPH + H(+) = (3R)-hydroxyhexanoyl-[ACP] + NADP(+) [RHEA:41824]
  hexadecanoyl-[ACP] + malonyl-[ACP] + H(+) = 3-oxooctadecanoyl-[ACP] + holo-[ACP] + CO2 [RHEA:41916]
  (3R)-hydroxydodecanoyl-[ACP] = (2E)-dodecenoyl-[ACP] + H2O [RHEA:41876]
  (3R)-hydroxytetradecanoyl-[ACP] = (2E)-tetradecenoyl-[ACP] + H2O [RHEA:41892]
  (3R)-hydroxyoctanoyl-[ACP] = (2E)-octenoyl-[ACP] + H2O [RHEA:41844]
  3-oxohexadecanoyl-[ACP] + NADPH + H(+) = (3R)-hydroxyhexadecanoyl-[ACP] + NADP(+) [RHEA:41904]
  (2E)-butenoyl-[ACP] + NADPH + H(+) = butanoyl-[ACP] + NADP(+) [RHEA:41812]
  3-oxobutanoyl-[ACP] + NADPH + H(+) = (3R)-hydroxybutanoyl-[ACP] + NADP(+) [RHEA:41804]
  3-oxooctanoyl-[ACP] + NADPH + H(+) = (3R)-hydroxyoctanoyl-[ACP] + NADP(+) [RHEA:41840]
  3-oxooctadecanoyl-[ACP] + NADPH + H(+) = (3R)-hydroxyoctadecanoyl-[ACP] + NADP(+) [RHEA:41920]
  hexadecanoyl-[ACP] + H2O = hexadecanoate + holo-[ACP] + H(+) [RHEA:41932]
  holo-[ACP] + acetyl-CoA = acetyl-[ACP] + CoA [RHEA:41788]
  (2E)-hexenoyl-[ACP] + NADPH + H(+) = hexanoyl-[ACP] + NADP(+) [RHEA:41832]
  (2E)-hexadecenoyl-[ACP] + NADPH + H(+) = hexadecanoyl-[ACP] + NADP(+) [RHEA:41912]
  tetradecanoyl-[ACP] + H2O = tetradecanoate + holo-[ACP] + H(+) [RHEA:30123]
  3-oxododecanoyl-[ACP] + NADPH + H(+) = (3R)-hydroxydodecanoyl-[ACP] + NADP(+) [RHEA:41872]
  acetyl-[ACP] + malonyl-[ACP] + H(+) = 3-oxobutanoyl-[ACP] + holo-[ACP] + CO2 [RHEA:41800]
  3-oxotetradecanoyl-[ACP] + NADPH + H(+) = (3R)-hydroxytetradecanoyl-[ACP] + NADP(+) [RHEA:41888]
  (2E)-decenoyl-[ACP] + NADPH + H(+) = decanoyl-[ACP] + NADP(+) [RHEA:41864]
  (2E)-dodecenoyl-[ACP] + NADPH + H(+) = dodecanoyl-[ACP] + NADP(+) [RHEA:41880]
  (2E)-octenoyl-[ACP] + NADPH + H(+) = octanoyl-[ACP] + NADP(+) [RHEA:41848]
  (3R)-hydroxyoctadecanoyl-[ACP] = (2E)-octadecenoyl-[ACP] + H2O [RHEA:41924]
  (2E)-tetradecenoyl-[ACP] + NADPH + H(+) = tetradecanoyl-[ACP] + NADP(+) [RHEA:41896]
  (2E)-octadecenoyl-[ACP] + NADPH + H(+) = octadecanoyl-[ACP] + NADP(+) [RHEA:41928]
Member: [acyl-carrier-protein] S-malonyltransferase (EC 2.3.1.39). Genes: Sdno (SYLATR_R13040, A0A7K7E972), Easb (SYLATR_R13039, A0A7K7EBH9), Mcat (SYLATR_R12269, A0A7K7EDE1)
  holo-[ACP] + malonyl-CoA = malonyl-[ACP] + CoA [RHEA:41792]
Member: very-long-chain (3R)-3-hydroxyacyl-CoA dehydratase (EC 4.2.1.134). Genes: Hacd3 (SYLATR_R02144, A0A7K7E7B1), Hacd1 (SYLATR_R04736, A0A7K7EAQ4), Hacd4 (SYLATR_R09414, A0A7K7EBD9), Hacd2 (SYLATR_R00357, A0A7K7ESJ3)
  a very-long-chain (3R)-3-hydroxyacyl-CoA = a very-long-chain (2E)-enoyl-CoA + H2O [RHEA:45812]
  (3R)-hydroxyhexadecanoyl-CoA = (2E)-hexadecenoyl-CoA + H2O [RHEA:39159]

Pathway: fatty acid biosynthesis (lipid metabolism) in Sylvia atricapilla.
